A KEGG organism pathway
Organism: Salvia splendens (scarlet sage) (Eukaryotes > Plants > Eudicots > Mint family)
Genes are placed on KEGG's reference pathway by orthology. The organism may not use every step.

Genes:
  121747012: heat shock cognate 70 kDa protein 2-like [K03283]
  121747800: heat shock cognate 70 kDa protein 2-like [K03283]
  121748657: heat shock cognate 70 kDa protein 2-like [K03283]
  121760298: heat shock cognate 70 kDa protein 2-like [K03283]
  121761843: heat shock cognate 70 kDa protein [K03283]
  121761998: heat shock cognate 70 kDa protein 2-like [K03283]
  121762669: stromal 70 kDa heat shock-related protein, chloroplastic-like [K03283]
  121763723: stromal 70 kDa heat shock-related protein, chloroplastic-like [K03283]
  121764773: heat shock cognate 70 kDa protein 2 [K03283]
  121765285: heat shock cognate 70 kDa protein 2-like [K03283]
  121766042: heat shock cognate 70 kDa protein-like [K03283]
  121774548: heat shock 70 kDa protein 18-like [K03283]
  121774811: heat shock 70 kDa protein 18-like [K03283]
  121774852: heat shock cognate 70 kDa protein-like isoform X1 [K03283]
  121774853: heat shock cognate 70 kDa protein-like [K03283]
  121776952: heat shock 70 kDa protein 18-like [K03283]
  121777011: heat shock cognate 70 kDa protein-like [K03283]
  121777062: heat shock cognate 70 kDa protein 2-like [K03283]
  121777063: heat shock 70 kDa protein 18-like [K03283]
  121782146: stromal 70 kDa heat shock-related protein, chloroplastic-like [K03283]
  121783037: heat shock cognate 70 kDa protein 2-like [K03283]
  121785154: heat shock cognate 70 kDa protein-like [K03283]
  121785854: heat shock cognate 70 kDa protein 2-like [K03283]
  121786281: heat shock cognate 70 kDa protein 2-like [K03283]
  121787447: heat shock cognate 70 kDa protein-like [K03283]
  121790326: stromal 70 kDa heat shock-related protein, chloroplastic-like [K03283]
  121792284: heat shock cognate 70 kDa protein 2-like [K03283]
  121795415: heat shock cognate 70 kDa protein 2-like [K03283]
  121804589: heat shock cognate 70 kDa protein 2-like [K03283]
  121805824: stromal 70 kDa heat shock-related protein, chloroplastic [K03283]
  121807005: stromal 70 kDa heat shock-related protein, chloroplastic-like [K03283]
  121808028: heat shock cognate 70 kDa protein-like [K03283]
  121777691: SNW/SKI-interacting protein A-like [K06063]
  121755705: peptidyl-prolyl cis-trans isomerase CYP22-like [K09567; EC 5.2.1.8]
  121758758: peptidyl-prolyl cis-trans isomerase CYP22 [K09567; EC 5.2.1.8]
  121805517: peptidyl-prolyl cis-trans isomerase CYP22-like [K09567; EC 5.2.1.8]
  121773342: pre-mRNA-processing factor 19 homolog 1-like [K10599; EC 2.3.2.27]
  121805511: pre-mRNA-processing factor 19 homolog 1-like [K10599; EC 2.3.2.27]
  121806264: pre-mRNA-processing factor 19 homolog 1-like [K10599; EC 2.3.2.27]
  121742260: small nuclear ribonucleoprotein-associated protein B-like [K11086]
  121745321: small nuclear ribonucleoprotein-associated protein B-like [K11086]
  121804438: small nuclear ribonucleoprotein-associated protein B'-like [K11086]
  121808421: small nuclear ribonucleoprotein-associated protein B'-like [K11086]
  121746613: small nuclear ribonucleoprotein SmD3b-like [K11088]
  121750846: small nuclear ribonucleoprotein SmD3b-like [K11088]
  121767122: small nuclear ribonucleoprotein SmD3b-like [K11088]
  121769815: small nuclear ribonucleoprotein SmD3b-like [K11088]
  121790779: small nuclear ribonucleoprotein SmD3b-like [K11088]
  121793414: small nuclear ribonucleoprotein SmD3b-like [K11088]
  121792870: U1 small nuclear ribonucleoprotein A-like [K11091]
  121771453: U1 small nuclear ribonucleoprotein 70 kDa-like [K11093]
  121773821: U1 small nuclear ribonucleoprotein C-like isoform X1 [K11095]
  121766539: small nuclear ribonucleoprotein Sm D2-like [K11096]
  121769732: small nuclear ribonucleoprotein Sm D2-like [K11096]
  121760050: probable small nuclear ribonucleoprotein F [K11098]
  121763670: probable small nuclear ribonucleoprotein F [K11098]
  121790478: probable small nuclear ribonucleoprotein F [K11098]
  121747704: probable small nuclear ribonucleoprotein G isoform X1 [K11099]
  121747799: probable small nuclear ribonucleoprotein G [K11099]
  121764395: probable small nuclear ribonucleoprotein G [K11099]
  121786604: probable small nuclear ribonucleoprotein G [K11099]
  LSM2 (121755081): sm-like protein LSM2 isoform X1 [K12621]
  121753818: sm-like protein LSM3A [K12622]
  121757299: sm-like protein LSM3A [K12622]
  121801974: sm-like protein LSM3A [K12622]
  121806278: sm-like protein LSM3A [K12622]
  121742995: probable U6 snRNA-associated Sm-like protein LSm4 [K12623]
  121790681: probable U6 snRNA-associated Sm-like protein LSm4 [K12623]
  121810885: probable U6 snRNA-associated Sm-like protein LSm4 [K12623]
  121776063: sm-like protein LSM5 [K12624]
  121802208: sm-like protein LSM5 [K12624]
  121806811: sm-like protein LSM5 [K12624]
  121768106: sm-like protein LSM36B [K12625]
  121795324: sm-like protein LSM36B [K12625]
  121798650: sm-like protein LSM36B [K12625]
  121799836: sm-like protein LSM36B [K12625]
  121757053: sm-like protein LSM7 isoform X1 [K12626]
  121760026: sm-like protein LSM7 isoform X1 [K12626]
  121763382: sm-like protein LSM7 [K12626]
  121763383: sm-like protein LSM7 [K12626]
  121793068: sm-like protein LSM7 [K12626]
  121765777: sm-like protein LSM8 [K12627]
  121785415: sm-like protein LSM8 [K12627]
  121788063: sm-like protein LSM8 [K12627]
  121770009: U4/U6 small nuclear ribonucleoprotein PRP4-like protein [K12662]
  121797320: peptidyl-prolyl cis-trans isomerase CYP18-2-like isoform X1 [K12733; EC 5.2.1.8]
  121799156: peptidyl-prolyl cis-trans isomerase CYP18-2 [K12733; EC 5.2.1.8]
  121745373: UBP1-associated protein 2A-like [K12741]
  121745786: heterogeneous nuclear ribonucleoprotein 1-like [K12741]
  121746552: glycine-rich RNA-binding protein 3, mitochondrial-like [K12741]
  121748006: UBP1-associated protein 2A-like [K12741]
  121748527: UBP1-associated protein 2C-like [K12741]
  121750148: UBP1-associated protein 2C-like [K12741]
  121750385: glycine-rich RNA-binding protein 3, mitochondrial-like [K12741]
  121751877: UBP1-associated protein 2B-like [K12741]
  121752948: UBP1-associated protein 2A-like isoform X1 [K12741]
  121755553: UBP1-associated protein 2C-like [K12741]
  121758791: UBP1-associated protein 2C-like [K12741]
  121767116: heterogeneous nuclear ribonucleoprotein 1-like [K12741]
  121768961: glycine-rich RNA-binding protein 2, mitochondrial-like [K12741]
  121769827: heterogeneous nuclear ribonucleoprotein 1-like [K12741]
  121770744: glycine-rich RNA-binding protein 2, mitochondrial-like [K12741]
  121778453: heterogeneous nuclear ribonucleoprotein 1-like [K12741]
  121780228: heterogeneous nuclear ribonucleoprotein 1-like [K12741]
  121780651: glycine-rich RNA-binding protein 3, mitochondrial-like [K12741]
  121782656: heterogeneous nuclear ribonucleoprotein 1-like [K12741]
  121782689: heterogeneous nuclear ribonucleoprotein 1-like [K12741]
  121784712: RNA-binding protein P-like [K12741]
  121787189: RNA-binding protein P-like [K12741]
  121790089: RNA-binding protein P-like [K12741]
  121790105: glycine-rich RNA-binding protein 1-like [K12741]
  121791168: heterogeneous nuclear ribonucleoprotein 1-like [K12741]
  121792037: UBP1-associated protein 2A-like [K12741]
  121786445: DEAD-box ATP-dependent RNA helicase 42-like [K12811; EC 5.6.2.7]
  121811307: DEAD-box ATP-dependent RNA helicase 42-like [K12811; EC 5.6.2.7]
  121748168: DEAD-box ATP-dependent RNA helicase 15-like [K12812; EC 5.6.2.7]
  121752369: DEAD-box ATP-dependent RNA helicase 15-like [K12812; EC 5.6.2.7]
  121779931: DEAD-box ATP-dependent RNA helicase 15 [K12812; EC 5.6.2.7]
  121782562: DEAD-box ATP-dependent RNA helicase 15 [K12812; EC 5.6.2.7]
  121785448: DEAD-box ATP-dependent RNA helicase 15-like [K12812; EC 5.6.2.7]
  121791213: DEAD-box ATP-dependent RNA helicase 15-like [K12812; EC 5.6.2.7]
  121804458: DEAD-box ATP-dependent RNA helicase 15-like [K12812; EC 5.6.2.7]
  121809583: DEAD-box ATP-dependent RNA helicase 15-like [K12812; EC 5.6.2.7]
  121748338: pre-mRNA-splicing factor ATP-dependent RNA helicase DEAH1-like [K12813; EC 5.6.2.6]
  121751812: pre-mRNA-splicing factor ATP-dependent RNA helicase DEAH1-like isoform X1 [K12813; EC 5.6.2.6]
  121802584: pre-mRNA-splicing factor ATP-dependent RNA helicase DEAH1-like isoform X1 [K12813; EC 5.6.2.6]
  121769336: pre-mRNA-splicing factor ATP-dependent RNA helicase DEAH7-like [K12815; EC 5.6.2.6]
  121772119: pre-mRNA-splicing factor ATP-dependent RNA helicase DEAH7-like [K12815; EC 5.6.2.6]
  121773637: pre-mRNA-splicing factor ATP-dependent RNA helicase DEAH7-like [K12815; EC 5.6.2.6]
  121774900: pre-mRNA-splicing factor ATP-dependent RNA helicase DEAH7-like isoform X1 [K12815; EC 5.6.2.6]
  121794711: pre-mRNA-processing factor 17-like [K12816]
  121798254: pre-mRNA-processing factor 17-like [K12816]
  121743789: pre-mRNA-splicing factor 18-like [K12817]
  121756340: pre-mRNA-splicing factor ATP-dependent RNA helicase DEAH10-like [K12818; EC 5.6.2.6]
  121759696: pre-mRNA-splicing factor ATP-dependent RNA helicase DEAH10-like [K12818; EC 5.6.2.6]
  121768088: LOW QUALITY PROTEIN: ATP-dependent RNA helicase DEAH11, chloroplastic-like [K12818; EC 5.6.2.6]
  121768804: ATP-dependent RNA helicase DEAH12, chloroplastic-like [K12818; EC 5.6.2.6]
  121769005: probable pre-mRNA-splicing factor ATP-dependent RNA helicase DEAH4 [K12818; EC 5.6.2.6]
  121772313: probable pre-mRNA-splicing factor ATP-dependent RNA helicase DEAH4 [K12818; EC 5.6.2.6]
  121772374: ATP-dependent RNA helicase DEAH12, chloroplastic-like [K12818; EC 5.6.2.6]
  121796274: probable pre-mRNA-splicing factor ATP-dependent RNA helicase DEAH5 [K12818; EC 5.6.2.6]
  121800041: probable pre-mRNA-splicing factor ATP-dependent RNA helicase DEAH5 [K12818; EC 5.6.2.6]
  121740940: probable pre-mRNA-splicing factor ATP-dependent RNA helicase DEAH2 [K12820; EC 5.6.2.6]
  121744861: probable pre-mRNA-splicing factor ATP-dependent RNA helicase DEAH2 [K12820; EC 5.6.2.6]
  121741510: pre-mRNA-processing protein 40A-like isoform X1 [K12821]
  121807796: RNA-binding protein 25-like isoform X1 [K12822]
  121743711: DEAD-box ATP-dependent RNA helicase 20-like [K12823; EC 5.6.2.7]
  121768585: ATP-dependent RNA helicase-like protein DB10 [K12823; EC 5.6.2.7]
  121771748: ATP-dependent RNA helicase-like protein DB10 [K12823; EC 5.6.2.7]
  121777280: ATP-dependent RNA helicase-like protein DB10 [K12823; EC 5.6.2.7]
  121779373: ATP-dependent RNA helicase-like protein DB10 [K12823; EC 5.6.2.7]
  121783092: ATP-dependent RNA helicase-like protein DB10 [K12823; EC 5.6.2.7]
  121784838: DEAD-box ATP-dependent RNA helicase 20-like [K12823; EC 5.6.2.7]
  121787975: DEAD-box ATP-dependent RNA helicase 20-like [K12823; EC 5.6.2.7]
  121794215: DEAD-box ATP-dependent RNA helicase 20-like [K12823; EC 5.6.2.7]
  121796046: DEAD-box ATP-dependent RNA helicase 40-like [K12823; EC 5.6.2.7]
  121797781: DEAD-box ATP-dependent RNA helicase 20 [K12823; EC 5.6.2.7]
  121799762: DEAD-box ATP-dependent RNA helicase 40-like isoform X1 [K12823; EC 5.6.2.7]
  121811395: DEAD-box ATP-dependent RNA helicase 20-like isoform X1 [K12823; EC 5.6.2.7]
  121751653: splicing factor 3B subunit 1-like [K12828]
  121795796: splicing factor 3B subunit 1-like [K12828]
  121799464: splicing factor 3B subunit 1-like [K12828]
  121755188: spliceosome-associated protein 130 A [K12830]
  121792905: spliceosome-associated protein 130 A-like [K12830]
  121794357: DNA damage-binding protein 1-like [K12830]
  121798680: probable splicing factor 3B subunit 3 [K12830]
  121741770: DEAD-box ATP-dependent RNA helicase 24 [K12835; EC 5.6.2.7]
  121745658: DEAD-box ATP-dependent RNA helicase 24-like [K12835; EC 5.6.2.7]
  121777526: uncharacterized protein LOC121777526 [K12844]
  121794740: U4/U6 small nuclear ribonucleoprotein Prp31 homolog isoform X1 [K12844]
  121763043: NHP2-like protein 1 [K12845]
  121763631: NHP2-like protein 1 [K12845]
  121786002: NHP2-like protein 1 [K12845]
  121810938: NHP2-like protein 1 [K12845]
  121801469: zinc finger matrin-type protein 2-like isoform X1 [K12848]
  121771813: 110 kDa U5 small nuclear ribonucleoprotein component CLO [K12852]
  121785767: DExH-box ATP-dependent RNA helicase DExH12-like [K12854; EC 5.6.2.6]
  121810542: DExH-box ATP-dependent RNA helicase DExH12-like [K12854; EC 5.6.2.6]
  121748302: pre-mRNA-processing-splicing factor 8A-like [K12856]
  121804853: U5 small nuclear ribonucleoprotein 40 kDa protein-like [K12857]
  121794539: DEAD-box ATP-dependent RNA helicase 21-like [K12858; EC 5.6.2.7]
  121798419: DEAD-box ATP-dependent RNA helicase 21-like [K12858; EC 5.6.2.7]
  121794092: uncharacterized protein LOC121794092 isoform X1 [K12865]
  121755802: pre-mRNA-splicing factor SYF1-like [K12867]
  121759040: pre-mRNA-splicing factor SYF1-like [K12867]
  121753617: crooked neck-like protein 1 [K12869]
  121766563: crooked neck-like protein 1 [K12869]
  121773212: crooked neck-like protein 1 [K12869]
  121795340: zinc finger CCCH domain-containing protein 40-like [K12872]
  121741198: RNA helicase aquarius-like [K12874]
  121785058: actin cytoskeleton-regulatory complex protein PAN1-like [K12875]
  121787410: histone-lysine N-methyltransferase SETD1B-like [K12875]
  121748351: RNA-binding protein Y14A-like [K12876]
  121751844: RNA-binding protein Y14A-like [K12876]
  121762345: RNA-binding protein Y14A-like [K12876]
  121796975: RNA-binding protein Y14A-like [K12876]
  121741148: protein mago nashi homolog [K12877]
  121742933: protein mago nashi homolog [K12877]
  121801931: THO complex subunit 1-like [K12878]
  121808256: THO complex subunit 1-like [K12878]
  121769000: THO complex subunit 2-like [K12879]
  121771835: THO complex subunit 2-like [K12879]
  121783604: THO complex subunit 3-like isoform X1 [K12880]
  121786120: THO complex subunit 3 isoform X1 [K12880]
  121741987: THO complex subunit 4A-like [K12881]
  121742175: THO complex subunit 4A-like [K12881]
  121744720: THO complex subunit 4A-like [K12881]
  121760838: THO complex subunit 4A-like [K12881]
  121768472: THO complex subunit 4D-like isoform X1 [K12881]
  121775437: THO complex subunit 4D-like [K12881]
  121777742: THO complex subunit 4D-like [K12881]
  121788841: THO complex subunit 4D-like [K12881]
  121755245: nuclear cap-binding protein subunit 1-like [K12882]
  121759271: nuclear cap-binding protein subunit 1-like [K12882]
  121759094: nuclear cap-binding protein subunit 2-like [K12883]
  121780470: nuclear cap-binding protein subunit 2-like [K12883]
  121783082: nuclear cap-binding protein subunit 2-like [K12883]
  121793171: nuclear cap-binding protein subunit 2-like [K12883]
  121789994: serine/arginine-rich-splicing factor SR34-like [K12890]
  121794639: serine/arginine-rich splicing factor SR34A-like isoform X1 [K12890]
  121801990: serine/arginine-rich splicing factor SR34A-like isoform X1 [K12890]
  121754627: serine/arginine-rich splicing factor SC35-like [K12891]
  121758643: serine/arginine-rich splicing factor SC35-like [K12891]
  121761990: serine/arginine-rich splicing factor SC35-like [K12891]
  121779634: serine/arginine-rich splicing factor RS40-like isoform X1 [K12893]
  121780554: serine/arginine-rich splicing factor RS40-like isoform X1 [K12893]
  121742717: serine/arginine-rich splicing factor RSZ22-like [K12896]
  121748537: serine/arginine-rich splicing factor RS2Z32-like isoform X1 [K12896]
  121751992: serine/arginine-rich splicing factor RSZ22-like [K12896]
  121783342: serine/arginine-rich splicing factor SR45a-like isoform X1 [K12897]
  121785724: serine/arginine-rich splicing factor SR45a-like isoform X1 [K12897]
  121753724: eukaryotic initiation factor 4A-3-like [K13025; EC 5.6.2.7]
  121756854: eukaryotic initiation factor 4A-3-like [K13025; EC 5.6.2.7]
  121766593: eukaryotic initiation factor 4A-3-like [K13025; EC 5.6.2.7]
  121779636: eukaryotic initiation factor 4A-3-like [K13025; EC 5.6.2.7]
  121782557: eukaryotic initiation factor 4A-3 [K13025; EC 5.6.2.7]
  121748595: transcription initiation factor TFIID subunit 15b-like [K13098]
  121787423: transcription initiation factor TFIID subunit 15b [K13098]
  121782466: protein MOS2-like [K13101]
  121794939: THO complex subunit 5B-like [K13174]
  121797991: THO complex subunit 5A-like [K13174]
  121746473: THO complex subunit 6-like isoform X1 [K13175]
  121750294: THO complex subunit 6-like [K13175]
  121746572: THO complex subunit 7A-like [K13176]
  121751377: THO complex subunit 7A-like [K13176]
  121758068: U1 spliceosomal RNA [K14276]
  121790627: U1 spliceosomal RNA [K14276]
  121756583: U2 spliceosomal RNA [K14277]
  121756588: U2 spliceosomal RNA [K14277]
  121756590: U2 spliceosomal RNA [K14277]
  121756594: U2 spliceosomal RNA [K14277]
  121756603: U2 spliceosomal RNA [K14277]
  121756610: U2 spliceosomal RNA [K14277]
  121756706: U2 spliceosomal RNA [K14277]
  121756710: U2 spliceosomal RNA [K14277]
  121756714: U2 spliceosomal RNA [K14277]
  121756716: U2 spliceosomal RNA [K14277]
  121756721: U2 spliceosomal RNA [K14277]
  121759843: U2 spliceosomal RNA [K14277]
  121769572: U2 spliceosomal RNA [K14277]
  121789536: U2 spliceosomal RNA [K14277]
  121801702: U2 spliceosomal RNA [K14277]
  121801714: U2 spliceosomal RNA [K14277]
  121749904: U5 spliceosomal RNA [K14279]
  121756617: U5 spliceosomal RNA [K14279]
  121758360: U5 spliceosomal RNA [K14279]
  121759858: U5 spliceosomal RNA [K14279]
  121763125: U5 spliceosomal RNA [K14279]
  121766195: U5 spliceosomal RNA [K14279]
  121766196: U5 spliceosomal RNA [K14279]
  121775611: U5 spliceosomal RNA [K14279]
  121780483: U5 spliceosomal RNA [K14279]
  121790633: U5 spliceosomal RNA [K14279]
  121793153: U5 spliceosomal RNA [K14279]
  121793162: U5 spliceosomal RNA [K14279]
  121793272: U5 spliceosomal RNA [K14279]
  121801696: U5 spliceosomal RNA [K14279]
  121795122: splicing factor YJU2-like [K28527]

Name of this pathway: Spliceosome - Salvia splendens (scarlet sage)
KEGG pathway sspl03040
Class: Genetic Information Processing > Transcription
